Fatty acid degradation - Capsella rubella (pink shepherd's-purse)
KEGG pathway crb00071
Organism: Capsella rubella (pink shepherd's-purse) (Eukaryotes > Plants > Eudicots > Mustard family)
Projected from a reference pathway through KEGG orthologs, so not all of it need apply to this organism.
Class: Metabolism > Lipid metabolism

[beta-Oxidation (module M00087, complete in this genome)]
1. Palmitoyl-CoA => trans-Hexadec-2-enoyl-CoA. Palmitoyl-CoA + FAD <=> trans-Hexadec-2-enoyl-CoA + FADH2 (R01279, EC 1.3.3.6, 1.3.8.7). Catalysed by acyl-CoA oxidase: 17874753, 17879199, 17884842, 17887793, 17899437; acyl-CoA dehydrogenase: 17890642.
2. trans-Hexadec-2-enoyl-CoA <=> (S)-3-Hydroxyhexadecanoyl-CoA. (S)-3-Hydroxyhexadecanoyl-CoA <=> trans-Hexadec-2-enoyl-CoA + H2O (R04738, EC 4.2.1.17). Catalysed by enoyl-CoA hydratase: 17877578; enoyl-CoA hydratase/3-hydroxyacyl-CoA dehydrogenase: 17878655, 17890904.
3. (S)-3-Hydroxyhexadecanoyl-CoA <=> 3-Oxopalmitoyl-CoA. (S)-3-Hydroxyhexadecanoyl-CoA + NAD+ <=> 3-Oxopalmitoyl-CoA + NADH + H+ (R04737, EC 1.1.1.211, 1.1.1.35). Catalysed by enoyl-CoA hydratase/3-hydroxyacyl-CoA dehydrogenase: 17878655, 17890904.
4. 3-Oxopalmitoyl-CoA <=> Tetradecanoyl-CoA + Acetyl-CoA. Tetradecanoyl-CoA + Acetyl-CoA <=> CoA + 3-Oxopalmitoyl-CoA (R03991, EC 2.3.1.16). Catalysed by acetyl-CoA acyltransferase 1: 17876966, 17888331, 17900710.
5. Tetradecanoyl-CoA => trans-Tetradec-2-enoyl-CoA. Tetradecanoyl-CoA + FAD <=> trans-Tetradec-2-enoyl-CoA + FADH2 (R03990, EC 1.3.3.6, 1.3.8.7). Catalysed by acyl-CoA oxidase: 17874753, 17879199, 17884842, 17887793, 17899437; acyl-CoA dehydrogenase: 17890642.
6. trans-Tetradec-2-enoyl-CoA <=> (S)-3-Hydroxytetradecanoyl-CoA. (S)-3-Hydroxytetradecanoyl-CoA <=> trans-Tetradec-2-enoyl-CoA + H2O (R04740, EC 4.2.1.17). Catalysed by enoyl-CoA hydratase: 17877578; enoyl-CoA hydratase/3-hydroxyacyl-CoA dehydrogenase: 17878655, 17890904.
7. (S)-3-Hydroxytetradecanoyl-CoA <=> 3-Oxotetradecanoyl-CoA. (S)-3-Hydroxytetradecanoyl-CoA + NAD+ <=> 3-Oxotetradecanoyl-CoA + NADH (R04739, EC 1.1.1.211, 1.1.1.35). Catalysed by enoyl-CoA hydratase/3-hydroxyacyl-CoA dehydrogenase: 17878655, 17890904.
8. 3-Oxotetradecanoyl-CoA <=> Lauroyl-CoA + Acetyl-CoA. Lauroyl-CoA + Acetyl-CoA <=> CoA + 3-Oxotetradecanoyl-CoA (R03858, EC 2.3.1.16). Catalysed by acetyl-CoA acyltransferase 1: 17876966, 17888331, 17900710.
9. Lauroyl-CoA => 2-trans-Dodecenoyl-CoA. Lauroyl-CoA + FAD <=> 2-trans-Dodecenoyl-CoA + FADH2 (R03857, EC 1.3.3.6, 1.3.8.7). Catalysed by acyl-CoA oxidase: 17874753, 17879199, 17884842, 17887793, 17899437; acyl-CoA dehydrogenase: 17890642.
10. 2-trans-Dodecenoyl-CoA <=> (S)-3-Hydroxydodecanoyl-CoA. (S)-3-Hydroxydodecanoyl-CoA <=> 2-trans-Dodecenoyl-CoA + H2O (R04170, EC 4.2.1.17). Catalysed by enoyl-CoA hydratase: 17877578; enoyl-CoA hydratase/3-hydroxyacyl-CoA dehydrogenase: 17878655, 17890904.
11. (S)-3-Hydroxydodecanoyl-CoA <=> 3-Oxododecanoyl-CoA. (S)-3-Hydroxydodecanoyl-CoA + NAD+ <=> 3-Oxododecanoyl-CoA + NADH + H+ (R04741, EC 1.1.1.211, 1.1.1.35). Catalysed by enoyl-CoA hydratase/3-hydroxyacyl-CoA dehydrogenase: 17878655, 17890904.
12. 3-Oxododecanoyl-CoA <=> Decanoyl-CoA + Acetyl-CoA. Decanoyl-CoA + Acetyl-CoA <=> CoA + 3-Oxododecanoyl-CoA (R04742, EC 2.3.1.16). Catalysed by acetyl-CoA acyltransferase 1: 17876966, 17888331, 17900710.
13. Decanoyl-CoA => trans-Dec-2-enoyl-CoA. Decanoyl-CoA + FAD <=> trans-Dec-2-enoyl-CoA + FADH2 (R04754, EC 1.3.3.6, 1.3.8.7). Catalysed by acyl-CoA oxidase: 17874753, 17879199, 17884842, 17887793, 17899437; acyl-CoA dehydrogenase: 17890642.
14. trans-Dec-2-enoyl-CoA <=> (S)-Hydroxydecanoyl-CoA. (S)-Hydroxydecanoyl-CoA <=> trans-Dec-2-enoyl-CoA + H2O (R04744, EC 4.2.1.17). Catalysed by enoyl-CoA hydratase: 17877578; enoyl-CoA hydratase/3-hydroxyacyl-CoA dehydrogenase: 17878655, 17890904.
15. (S)-Hydroxydecanoyl-CoA <=> 3-Oxodecanoyl-CoA. (S)-Hydroxydecanoyl-CoA + NAD+ <=> 3-Oxodecanoyl-CoA + NADH + H+ (R04743, EC 1.1.1.211, 1.1.1.35). Catalysed by enoyl-CoA hydratase/3-hydroxyacyl-CoA dehydrogenase: 17878655, 17890904.
16. 3-Oxodecanoyl-CoA <=> Octanoyl-CoA + Acetyl-CoA. Octanoyl-CoA + Acetyl-CoA <=> CoA + 3-Oxodecanoyl-CoA (R03778, EC 2.3.1.16). Catalysed by acetyl-CoA acyltransferase 1: 17876966, 17888331, 17900710.
17. Octanoyl-CoA => trans-Oct-2-enoyl-CoA. Octanoyl-CoA + FAD <=> trans-Oct-2-enoyl-CoA + FADH2 (R03777, EC 1.3.3.6, 1.3.8.7). Catalysed by acyl-CoA oxidase: 17874753, 17879199, 17884842, 17887793, 17899437; acyl-CoA dehydrogenase: 17890642.
18. trans-Oct-2-enoyl-CoA <=> (S)-3-Hydroxyoctanoyl-CoA. (S)-3-Hydroxyoctanoyl-CoA <=> trans-Oct-2-enoyl-CoA + H2O (R04746, EC 4.2.1.17). Catalysed by enoyl-CoA hydratase: 17877578; enoyl-CoA hydratase/3-hydroxyacyl-CoA dehydrogenase: 17878655, 17890904.
19. (S)-3-Hydroxyoctanoyl-CoA <=> 3-Oxooctanoyl-CoA. (S)-3-Hydroxyoctanoyl-CoA + NAD+ <=> 3-Oxooctanoyl-CoA + NADH + H+ (R04745, EC 1.1.1.211, 1.1.1.35). Catalysed by enoyl-CoA hydratase/3-hydroxyacyl-CoA dehydrogenase: 17878655, 17890904.
20. 3-Oxooctanoyl-CoA <=> Hexanoyl-CoA + Acetyl-CoA. Hexanoyl-CoA + Acetyl-CoA <=> CoA + 3-Oxooctanoyl-CoA (R04747, EC 2.3.1.16). Catalysed by acetyl-CoA acyltransferase 1: 17876966, 17888331, 17900710.
21. Hexanoyl-CoA => trans-Hex-2-enoyl-CoA. Hexanoyl-CoA + FAD <=> trans-Hex-2-enoyl-CoA + FADH2 (R04751, EC 1.3.3.6, 1.3.8.7). Catalysed by acyl-CoA oxidase: 17874753, 17879199, 17884842, 17887793, 17899437; acyl-CoA dehydrogenase: 17890642.
22. trans-Hex-2-enoyl-CoA <=> (S)-Hydroxyhexanoyl-CoA. (S)-Hydroxyhexanoyl-CoA <=> trans-Hex-2-enoyl-CoA + H2O (R04749, EC 4.2.1.17). Catalysed by enoyl-CoA hydratase: 17877578; enoyl-CoA hydratase/3-hydroxyacyl-CoA dehydrogenase: 17878655, 17890904.
23. (S)-Hydroxyhexanoyl-CoA <=> 3-Oxohexanoyl-CoA. (S)-Hydroxyhexanoyl-CoA + NAD+ <=> 3-Oxohexanoyl-CoA + NADH + H+ (R04748, EC 1.1.1.211, 1.1.1.35). Catalysed by enoyl-CoA hydratase/3-hydroxyacyl-CoA dehydrogenase: 17878655, 17890904.
24. 3-Oxohexanoyl-CoA <=> Butanoyl-CoA + Acetyl-CoA. Acetyl-CoA + Butanoyl-CoA <=> CoA + 3-Oxohexanoyl-CoA (R01177, EC 2.3.1.16, 2.3.1.9). Catalysed by acetyl-CoA C-acetyltransferase: 17874773, 17875265; acetyl-CoA acyltransferase 1: 17876966, 17888331, 17900710.
25. Butanoyl-CoA => Crotonoyl-CoA. Butanoyl-CoA + FAD <=> FADH2 + Crotonoyl-CoA (R01175, EC 1.3.3.6, 1.3.8.7). Catalysed by acyl-CoA oxidase: 17874753, 17879199, 17884842, 17887793, 17899437; acyl-CoA dehydrogenase: 17890642.
26. Crotonoyl-CoA <=> (S)-3-Hydroxybutanoyl-CoA. (S)-3-Hydroxybutanoyl-CoA <=> Crotonoyl-CoA + H2O (R03026, EC 4.2.1.17). Catalysed by enoyl-CoA hydratase: 17877578; enoyl-CoA hydratase/3-hydroxyacyl-CoA dehydrogenase: 17878655, 17890904.
27. (S)-3-Hydroxybutanoyl-CoA <=> Acetoacetyl-CoA. (S)-3-Hydroxybutanoyl-CoA + NAD+ <=> Acetoacetyl-CoA + NADH + H+ (R01975, EC 1.1.1.35). Catalysed by enoyl-CoA hydratase/3-hydroxyacyl-CoA dehydrogenase: 17878655, 17890904.
28. Acetoacetyl-CoA <=> Acetyl-CoA. 2 Acetyl-CoA <=> CoA + Acetoacetyl-CoA (R00238, EC 2.3.1.16, 2.3.1.9). Catalysed by acetyl-CoA C-acetyltransferase: 17874773, 17875265; acetyl-CoA acyltransferase 1: 17876966, 17888331, 17900710.

[Further reactions]
  Hexadecanoic acid <=> Palmitoyl-CoA. ATP + Hexadecanoic acid + CoA <=> AMP + Palmitoyl-CoA + Diphosphate (R01280, EC 6.2.1.3). Catalysed by long-chain-fatty-acid---CoA ligase: 17877763, 17878353, 17881053, 17881153, 17888887, 17892515, 17892847, 17893017, 17894317, 17894747, 17899686.
  cis,cis-3,6-Dodecadienoyl-CoA <=> trans,cis-Lauro-2,6-dienoyl-CoA (R04756, EC 5.3.3.8). Catalysed by Delta3-Delta2-enoyl-CoA isomerase: 17879791, 17894441; Delta3-Delta2-enoyl-CoA isomerase: 17880569.
  Primary alcohol <=> Aldehyde. Primary alcohol + NAD+ <=> Aldehyde + NADH + H+ (R00623, EC 1.1.1.1). Catalysed by S-(hydroxymethyl)glutathione dehydrogenase / alcohol dehydrogenase: 17876385, 17876706, 17878153, 17896790, 17897077; alcohol dehydrogenase class-P: 17883670, 17895484, 17895941, 17897714.
  Aldehyde <=> Fatty acid. Aldehyde + NAD+ + H2O <=> Fatty acid + NADH + H+ (R00631, EC 1.2.1.3). Catalysed by aldehyde dehydrogenase (NAD+): 17878325, 17880631, 17887024, 17890621, 17897436, 17900088; aldehyde dehydrogenase family 7 member A1: 17897673.
  Fatty acid => omega-Hydroxy fatty acid. Fatty acid + Oxygen + [Reduced NADPH---hemoprotein reductase] <=> omega-Hydroxy fatty acid + [Oxidized NADPH---hemoprotein reductase] + H2O (R01348, EC 1.14.14.80). Catalysed by long-chain fatty acid omega-monooxygenase: 17876473; long-chain fatty acid omega-monooxygenase: 17896290.

[Modules complete in this genome]
  beta-Oxidation, acyl-CoA synthesis (M00086)
  beta-Oxidation (M00087)
